D-alanine biosynthesis in Vibrio xiamenensis

Class: Amino-acid biosynthesis. Proteins placed by automatic annotation (unreviewed entries).

Sub-pathway: D-alanine from L-alanine
Step 1 of 1: alanine racemase (EC 5.1.1.1). Genes: SAMN04488136_11157 (A0A1G8APS3), SAMN04488136_11346 (A0A1G8BFD9)
  L-alanine = D-alanine [RHEA:20249]
